Regulon: MLOC_64012 targets
Species: Hordeum vulgare
Database: PlantRegMap
Method: promoter scan with the factor's binding motif, no further support

Genes with the motif in their promoter (417):
MLOC_74573, MLOC_67523, MLOC_70078, MLOC_73856, MLOC_2675, MLOC_67946, MLOC_51163, MLOC_8240, MLOC_79276, MLOC_66599, MLOC_13427, MLOC_65968, MLOC_10546, MLOC_64692, MLOC_36868, MLOC_69509, MLOC_24729, MLOC_37236, MLOC_51198, MLOC_16284, MLOC_35957, MLOC_34037, MLOC_37055, MLOC_77651, MLOC_75288,
MLOC_64614, MLOC_242, MLOC_51842, MLOC_82052, MLOC_11268, MLOC_24609, MLOC_11999, MLOC_17101, MLOC_69788, MLOC_18215, MLOC_71313, MLOC_69543, MLOC_27686, MLOC_24786, MLOC_68963, MLOC_62001, MLOC_72967, MLOC_53015, MLOC_3686, MLOC_70438, MLOC_523, MLOC_62810, MLOC_6836, MLOC_43986, MLOC_51949,
MLOC_71709, MLOC_61837, MLOC_66166, MLOC_58752, MLOC_45320, MLOC_56757, MLOC_3046, MLOC_12296, MLOC_54352, MLOC_67049, MLOC_63301, MLOC_56904, MLOC_9892, MLOC_64654, MLOC_62566, MLOC_61311, MLOC_57812, MLOC_53584, MLOC_3754, MLOC_37114, MLOC_70169, MLOC_16752, MLOC_24446, MLOC_17370, MLOC_36820,
MLOC_30193, MLOC_65727, MLOC_72578, MLOC_12654, MLOC_63202, MLOC_17917, MLOC_60758, MLOC_52178, MLOC_77883, MLOC_38328, MLOC_64985, MLOC_50459, MLOC_61544, MLOC_44033, MLOC_66287, MLOC_60375, MLOC_74172, MLOC_64328, MLOC_60659, MLOC_66074, MLOC_57881, MLOC_37065, MLOC_4671, MLOC_76365, MLOC_18224,
MLOC_70019, MLOC_5270, MLOC_58182, MLOC_11783, MLOC_74067, MLOC_15609, MLOC_1044, MLOC_81095, MLOC_65568, MLOC_72774, MLOC_41550, MLOC_68887, MLOC_12260, MLOC_59006, MLOC_14913, MLOC_80049, MLOC_53137, MLOC_54132, MLOC_35590, MLOC_3683, MLOC_12464, MLOC_6057, MLOC_13544, MLOC_15184, MLOC_65813,
MLOC_74403, MLOC_19864, MLOC_68873, MLOC_37189, MLOC_76567, MLOC_10541, MLOC_58298, MLOC_19196, MLOC_49965, MLOC_55893, MLOC_5060, MLOC_29317, MLOC_31697, MLOC_132, MLOC_46360, MLOC_6177, MLOC_55474, MLOC_244, MLOC_64394, MLOC_34430, MLOC_55837, MLOC_39161, MLOC_76488, MLOC_21463, MLOC_24103,
MLOC_4555, MLOC_36570, MLOC_74338, MLOC_59788, MLOC_68967, MLOC_35945, MLOC_13995, MLOC_59845, MLOC_78559, MLOC_15708, MLOC_15783, MLOC_56753, MLOC_68139, MLOC_71747, MLOC_75620, MLOC_69301, MLOC_80060, MLOC_11456, MLOC_72249, MLOC_17825, MLOC_4408, MLOC_75641, MLOC_61642, MLOC_55413, MLOC_79699,
MLOC_64363, MLOC_7504, MLOC_69590, MLOC_21153, MLOC_46910, MLOC_63150, MLOC_77069, MLOC_75716, MLOC_44420, MLOC_5020, MLOC_50515, MLOC_59172, MLOC_74417, MLOC_67203, MLOC_47578, MLOC_21498, MLOC_82112, MLOC_37663, MLOC_68846, MLOC_13808, MLOC_69007, MLOC_26957, MLOC_58770, MLOC_60561, MLOC_9956,
MLOC_5162, MLOC_44268, MLOC_62238, MLOC_57590, MLOC_69012, MLOC_72039, MLOC_10644, MLOC_11206, MLOC_67937, MLOC_41794, MLOC_9808, MLOC_56052, MLOC_6566, MLOC_65780, MLOC_48791, MLOC_27257, MLOC_71218, MLOC_61526, MLOC_12016, MLOC_54029, MLOC_10510, MLOC_5322, MLOC_68778, MLOC_52460, MLOC_38367,
MLOC_16017, MLOC_7056, MLOC_76807, MLOC_79489, MLOC_71732, MLOC_81883, MLOC_44639, MLOC_75523, MLOC_18202, MLOC_55807, MLOC_63880, MLOC_53493, MLOC_19949, MLOC_56679, MLOC_3125, MLOC_4303, MLOC_58425, MLOC_55288, MLOC_36876, MLOC_15815, MLOC_68764, MLOC_68146, MLOC_52022, MLOC_69002, MLOC_81901,
MLOC_13045, MLOC_26264, MLOC_64447, MLOC_44606, MLOC_58105, MLOC_51927, MLOC_37965, MLOC_57150, MLOC_73712, MLOC_74955, MLOC_52517, MLOC_55575, MLOC_53088, MLOC_10070, MLOC_14101, MLOC_17556, MLOC_5663, MLOC_58737, MLOC_51199, MLOC_70708, MLOC_10449, MLOC_75615, MLOC_75192, MLOC_69824, MLOC_10900,
MLOC_75013, MLOC_54699, MLOC_38025, MLOC_53924, MLOC_23856, MLOC_58050, MLOC_52004, MLOC_58296, MLOC_73067, MLOC_875, MLOC_77986, MLOC_40507, MLOC_75012, MLOC_31140, MLOC_6581, MLOC_12350, MLOC_55801, MLOC_37017, MLOC_70967, MLOC_53303, MLOC_59797, MLOC_53156, MLOC_44424, MLOC_58092, MLOC_36484,
MLOC_71202, MLOC_38232, MLOC_34489, MLOC_12829, MLOC_48481, MLOC_15538, MLOC_54896, MLOC_62042, MLOC_38455, MLOC_1444, MLOC_514, MLOC_75667, MLOC_50426, MLOC_77140, MLOC_67435, MLOC_8032, MLOC_55588, MLOC_27727, MLOC_11607, MLOC_10621, MLOC_37970, MLOC_17820, MLOC_68340, MLOC_7972, MLOC_78157,
MLOC_76109, MLOC_67991, MLOC_56503, MLOC_44720, MLOC_5932, MLOC_60590, MLOC_66362, MLOC_75373, MLOC_40159, MLOC_11924, MLOC_5034, MLOC_42149, MLOC_65712, MLOC_56463, MLOC_10606, MLOC_12718, MLOC_75084, MLOC_70346, MLOC_47939, MLOC_40913, MLOC_72969, MLOC_34041, MLOC_80218, MLOC_11007, MLOC_22471,
MLOC_4997, MLOC_77309, MLOC_45955, MLOC_12769, MLOC_75087, MLOC_11645, MLOC_51845, MLOC_33834, MLOC_33210, MLOC_25036, MLOC_56666, MLOC_11031, MLOC_74682, MLOC_32898, MLOC_39055, MLOC_44302, MLOC_72321, MLOC_74700, MLOC_45254, MLOC_36711, MLOC_60690, MLOC_78435, MLOC_5968, MLOC_12681, MLOC_55414,
MLOC_62584, MLOC_36338, MLOC_68973, MLOC_64541, MLOC_36364, MLOC_12615, MLOC_65312, MLOC_58610, MLOC_56366, MLOC_12468, MLOC_18177, MLOC_63964, MLOC_10463, MLOC_37244, MLOC_22407, MLOC_70761, MLOC_14086, MLOC_75884, MLOC_37136, MLOC_10562, MLOC_64817, MLOC_21176, MLOC_64043, MLOC_40380, MLOC_65500,
MLOC_7178, MLOC_51316, MLOC_78880, MLOC_68062, MLOC_37893, MLOC_65361, MLOC_66674, MLOC_65787, MLOC_64430, MLOC_14385, MLOC_53911, MLOC_59001, MLOC_50796, MLOC_68815, MLOC_61314, MLOC_26596, MLOC_38022
